Organism: Weissella cibaria. Proteins placed by automatic annotation (unreviewed entries).

Sub-pathway: glycine from L-serine
Step 1 of 1: glycine hydroxymethyltransferase (EC 2.1.2.1). Genes: glyA2 (QX99_02124, A0A0D1JRT0)
  (6R)-5,10-methylene-5,6,7,8-tetrahydrofolate + glycine + H2O = (6S)-5,6,7,8-tetrahydrofolate + L-serine [RHEA:15481]

Pathway: glycine biosynthesis (amino-acid biosynthesis) in Weissella cibaria.
